Organism: Turnix velox. Proteins placed by automatic annotation (unreviewed entries).

Member: thymidylate synthase (EC 2.1.1.45). Genes: Tyms (TURVEL_R03200, A0A7L3KZS7)
  dUMP + (6R)-5,10-methylene-5,6,7,8-tetrahydrofolate = 7,8-dihydrofolate + dTMP [RHEA:12104]

Pathway: dTTP biosynthesis (pyrimidine metabolism) in Turnix velox.
